Vesicle trafficking > anterograde trafficking
Zea mays, MapMan bin assignment (MapMan store resource 537)

Identifier: 22.1
Parent bin: Vesicle trafficking
Child terms with annotated genes: Vesicle trafficking > anterograde trafficking > Coat protein II (COPII) coatomer machinery (45); Vesicle trafficking > anterograde trafficking > protein cargo receptor activities (12); Vesicle trafficking > anterograde trafficking > vesicle tethering (10); Vesicle trafficking > anterograde trafficking > vacuolar protein sorting (25)

Vesicle trafficking > anterograde trafficking > Coat protein II (COPII) coatomer machinery (45):
- LOC100191458 (Sec23/Sec24 protein transport family protein)
- LOC100191508 (uncharacterized LOC100191508)
- LOC100192088 (sec12-like protein 2)
- LOC100193440 (uncharacterized LOC100193440)
- LOC100193749 (uncharacterized LOC100193749)
- LOC100194158 (uncharacterized LOC100194158)
- LOC100273877 (Got1/Sft2-like vescicle transport protein family)
- LOC100274515 (uncharacterized LOC100274515)
- LOC100278867 (uncharacterized LOC100278867)
- LOC100279736 (SAR-like protein)
- LOC100279874 (uncharacterized LOC100279874)
- LOC100280047 (uncharacterized LOC100280047)
- LOC100282155 (golgi transport 1 protein B)
- LOC100282624 (SEC13-related protein)
- LOC100283226 (uncharacterized LOC100283226)
- LOC100283241 (GTP-binding protein SAR1A)
- LOC100283613 (SEC13-related protein)
- LOC100283879 (SEC13-related protein)
- LOC100284198 (uncharacterized LOC100284198)
- LOC100284345 (sec12-like protein 2)
- LOC100382471 (Protein transport protein Sec24-like CEF)
- LOC100383190 (uncharacterized LOC100383190)
- LOC100383255 (uncharacterized LOC100383255)
- LOC100384491 (uncharacterized LOC100384491)
- LOC103625891 (protein transport protein sec23-1)
- LOC103628484 (imidazole glycerol phosphate synthase hisHF, chloroplastic)
- LOC103629959 (protein transport protein SEC31 homolog B)
- LOC103633515 (protein transport protein SEC31 homolog B)
- LOC103637403 (protein transport protein SEC31 homolog B)
- LOC103644728 (protein transport protein SEC31 homolog B)
- LOC103646939 (protein transport protein Sec24-like CEF)
- LOC103652863 (GTP-binding protein SAR2)
- LOC103652905 (protein transport protein SEC23)
- LOC542172 (uncharacterized LOC542172)
- Zm00001d004639
- Zm00001d014943
- Zm00001d015774
- Zm00001d019612
- Zm00001d021292
- Zm00001d026407
- Zm00001d028996
- Zm00001d034411
- Zm00001d037011
- Zm00001d053222
- Zm00001d053584

Vesicle trafficking > anterograde trafficking > protein cargo receptor activities (12):
LOC100191273 LOC100194123 LOC100217126 LOC100273391 LOC100273431 LOC100281124 LOC100281371 LOC100282018 LOC100285181 LOC100285358 LOCLOC100216616 Zm00001d041744

Vesicle trafficking > anterograde trafficking > vesicle tethering (10):
LOC100193354 LOC100193854 LOC100280522 LOC100280564 LOC100282812 LOC100283133 LOC100283925 LOC100284041 LOC100285232 Zm00001d001929

Vesicle trafficking > anterograde trafficking > vacuolar protein sorting (25):
- LOC100279400 (Receptor homology region transmembrane domain- and RING domain-containing protein 2)
- LOC103634617 (vacuolar-sorting receptor 1)
- LOC103647159 (vacuolar-sorting receptor 1)
- LOC100273275 (Protein LIKE COV 1)
- LOC100281566 (RING finger protein 13)
- LOC109942898 (protein CONTINUOUS VASCULAR RING 1)
- LOC100383531 (Vacuolar-sorting receptor 1)
- LOC542350 (vacuolar sorting receptor homolog 1)
- LOC100193368 (COV1-like protein)
- LOC100193766 (Protein LIKE COV 1)
- LOC100191845 (uncharacterized LOC100191845)
- LOC100383090 (Vacuolar-sorting receptor 1)
- LOC100286125 (vacuolar sorting receptor 7)
- LOC100304197 (LCV3)
- Zm00001d014303
- LOC100502318 (putative protease-associated RING zinc finger domain family protein)
- Zm00001d007647
- LOC103626947 (Protein LIKE COV 1)
- LOC100276255 (uncharacterized LOC100276255)
- LOC100191373 (Protein LIKE COV 2)
- Zm00001d004678
- LOC103638891 (dnaJ homolog subfamily C GRV2)
- LOC100217242 (COV1-like protein)
- LOC100285618 (COV1-like protein)
- LOC100272361 (uncharacterized LOC100272361)
